MapMan bin: Cell cycle > interphase > DNA replication > elongation > DNA polymerase alpha complex
Species: Arabidopsis thaliana
Database: MapMan bin assignment (Mercator4 X4, Ensembl Plants 39)
Identifier: 13.2.2.3.1
Parent bin: Cell cycle > interphase > DNA replication > elongation
Child terms with annotated genes: Cell cycle > interphase > DNA replication > elongation > DNA polymerase alpha complex > POLA1 catalytic component (1); Cell cycle > interphase > DNA replication > elongation > DNA polymerase alpha complex > POLA2 replication fork tethering component (1); Cell cycle > interphase > DNA replication > elongation > DNA polymerase alpha complex > POLA3 primase component (1); Cell cycle > interphase > DNA replication > elongation > DNA polymerase alpha complex > POLA4 primase component (1)

Cell cycle > interphase > DNA replication > elongation > DNA polymerase alpha complex > POLA1 catalytic component (1):
ICU2

Cell cycle > interphase > DNA replication > elongation > DNA polymerase alpha complex > POLA2 replication fork tethering component (1):
POLA2

Cell cycle > interphase > DNA replication > elongation > DNA polymerase alpha complex > POLA3 primase component (1):
- EMB2813 (DNA primase, large subunit family)

Cell cycle > interphase > DNA replication > elongation > DNA polymerase alpha complex > POLA4 primase component (1):
POLA3
